CTP biosynthesis via de novo pathway in Komagataeibacter sucrofermentans

Class: Pyrimidine metabolism. Proteins placed by automatic annotation (unreviewed entries).

Sub-pathway: UDP from UMP (UMPK route)
Step 1 of 1: UMP kinase (EC 2.7.4.22). Genes: pyrH (CFR77_00850, A0A318QUK0)
  UMP + ATP = UDP + ADP [RHEA:24400]

Sub-pathway: CTP from UDP
Step 2 of 2: CTP synthase (glutamine hydrolyzing) (EC 6.3.4.2). Genes: pyrG (CFR77_08885, A0A318QUZ1)
  UTP + L-glutamine + ATP + H2O = CTP + L-glutamate + ADP + phosphate + 2 H(+) [RHEA:26426]
  L-glutamine + H2O = L-glutamate + NH4(+) [RHEA:15889]
  UTP + NH4(+) + ATP = CTP + ADP + phosphate + 2 H(+) [RHEA:16597]
